# IGFL1
Organism: Ovis aries

Receptors in cell-cell communication lists:
IGFLR1: listed by ConnectomeDB2025; inferred from the human pair; PMID 21454693